# Psychrobacter sp. ER1

Carbohydrate-active enzymes of this genome, by CAZy family (locus or protein name [GenBank protein]).
Taxonomy ID: 3406645
Lineage: cellular organisms; Bacteria; Pseudomonadati; Pseudomonadota; Gammaproteobacteria; Moraxellales; Moraxellaceae; Psychrobacter; unclassified Psychrobacter
Glycoside Hydrolases (GH) in 6 proteins; GlycosylTransferases (GT) in 12 proteins; Carbohydrate Esterases (CE) in 2 proteins; Carbohydrate-Binding Modules (CBM) in 4 proteins

GH3 (1): ACOBWA_01910 (NagZ) [XQF96088.1]
GH23 (2): ACOBWA_02385 [XQF96153.1]; ACOBWA_05680 [XQF96659.1]
GH23+CBM50+CBM50+CBM50+CBM50+CBM50+CBM50+CBM50 (1): ACOBWA_05675 [XQF96658.1]
GH103 (2): ACOBWA_13695 [XQF95551.1]; ACOBWA_04170 [XQF96426.1]
GT2 (1): ACOBWA_10160 [XQF94985.1]
GT4 (1): ACOBWA_09245 (fragment) [XQF94842.1]
GT19 (1): ACOBWA_08085 (LpxB) [XQF94640.1]
GT28 (1): ACOBWA_12370 (MurG) [XQF95336.1]
GT30 (1): ACOBWA_04250 [XQF96439.1]
GT51 (3): ACOBWA_11510 (MtgA) [XQF95191.1]; ACOBWA_13265 [XQF95482.1]; ACOBWA_04735 (MrcB) [XQF96520.1]
GT56 (1): ACOBWA_06150 (fragment) [XQF96735.1]
GT73 (1): ACOBWA_06175 [XQF96739.1]
GT119 (2): ACOBWA_07970 (RodA) [XQF94622.1]; ACOBWA_14435 (FtsW) [XQF95658.1]
CE4 (1): ACOBWA_05845 (PuuE) [XQF96685.1]
CE11 (1): ACOBWA_12340 (LpxC) [XQF95330.1]
CBM50 (3): ACOBWA_15260 [XQF95776.1]; ACOBWA_03500 (LysM) [XQF96328.1]; ACOBWA_04165 [XQF96425.1]